Dimethylallyl diphosphate biosynthesis in Holdemanella porci

Class: Isoprenoid biosynthesis. Proteins placed by automatic annotation (unreviewed entries).

Sub-pathway: dimethylallyl diphosphate from (2E)-4-hydroxy-3-methylbutenyl diphosphate
Step 1 of 1: 4-hydroxy-3-methylbut-2-enyl diphosphate reductase (EC 1.17.7.4). Genes: ispH (FYJ55_00575, A0A6N7V021)
  isopentenyl diphosphate + 2 oxidized [2Fe-2S]-[ferredoxin] + H2O = (2E)-4-hydroxy-3-methylbut-2-enyl diphosphate + 2 reduced [2Fe-2S]-[ferredoxin] + 2 H(+) [RHEA:24488]
  dimethylallyl diphosphate + 2 oxidized [2Fe-2S]-[ferredoxin] + H2O = (2E)-4-hydroxy-3-methylbut-2-enyl diphosphate + 2 reduced [2Fe-2S]-[ferredoxin] + 2 H(+) [RHEA:24825]
